L-methionine biosynthesis via de novo pathway in Mycolicibacterium mucogenicum DSM 44124

Class: Amino-acid biosynthesis. Proteins placed by automatic annotation (unreviewed entries).

Sub-pathway: L-homocysteine from O-succinyl-L-homoserine
Step 1 of 1. Genes: metZ (C1S78_024860, A0A8H2JFK5)
  O-succinyl-L-homoserine + hydrogen sulfide = L-homocysteine + succinate [RHEA:27826]

Sub-pathway: L-homoserine from L-aspartate
Step 1 of 3: aspartate kinase (EC 2.7.2.4). Genes: C1S78_026835 (A0A8E4W1T3)
  L-aspartate + ATP = 4-phospho-L-aspartate + ADP [RHEA:23776]
Step 2 of 3: aspartate-semialdehyde dehydrogenase (EC 1.2.1.11). Genes: asd (C1S78_026830, A0A8E4R779)
  L-aspartate 4-semialdehyde + phosphate + NADP(+) = 4-phospho-L-aspartate + NADPH + H(+) [RHEA:24284]
Step 3 of 3: homoserine dehydrogenase (EC 1.1.1.3). Genes: C1S78_006740 (A0A8H2JA15)
  L-homoserine + NAD(+) = L-aspartate 4-semialdehyde + NADH + H(+) [RHEA:15757]
  L-homoserine + NADP(+) = L-aspartate 4-semialdehyde + NADPH + H(+) [RHEA:15761]

Sub-pathway: L-methionine from L-homocysteine (MetE route)
Step 1 of 1: 5-methyltetrahydropteroyltriglutamate--homocysteine S-methyltransferase (EC 2.1.1.14). Genes: metE (C1S78_025895, A0A8E4W640)
  5-methyltetrahydropteroyltri-L-glutamate + L-homocysteine = tetrahydropteroyltri-L-glutamate + L-methionine [RHEA:21196]

Sub-pathway: L-methionine from L-homocysteine (MetH route)
Step 1 of 1: methionine synthase (EC 2.1.1.13). Genes: metH (C1S78_010140, A0A8E4RD70)
  (6S)-5-methyl-5,6,7,8-tetrahydrofolate + L-homocysteine = (6S)-5,6,7,8-tetrahydrofolate + L-methionine [RHEA:11172]

Sub-pathway: O-acetyl-L-homoserine from L-homoserine
Step 1 of 1: homoserine O-acetyltransferase (EC 2.3.1.31). Genes: metXA (C1S78_021275, A0A8E4R5D1)
  L-homoserine + acetyl-CoA = O-acetyl-L-homoserine + CoA [RHEA:13701]
